# RNA polymerase - Rhizobium indicum
KEGG pathway rii03020
Organism: Rhizobium indicum (Prokaryotes > Bacteria > Alphaproteobacteria > Rhizobium)
The steps and any description are KEGG's general ones. This genome's genes are matched to them by orthology.
Class: Genetic Information Processing > Transcription

[Genes]
- rpoB (FFM53_003950): DNA-directed RNA polymerase subunit beta [K03043; EC 2.7.7.6]
- rpoC (FFM53_003945): DNA-directed RNA polymerase subunit beta' [K03046; EC 2.7.7.6]
- FFM53_003790: DNA-directed RNA polymerase subunit alpha [K03040; EC 2.7.7.6]
- FFM53_005490: DNA-directed RNA polymerase subunit omega [K03060; EC 2.7.7.6]
